Organism: Chelonobacter oris. Proteins placed by automatic annotation (unreviewed entries).

Sub-pathway: (S)-malate from fumarate
Step 1 of 1: fumarate hydratase (EC 4.2.1.2). Genes: fumC (OA57_08805, A0A0A3APR5)
  (S)-malate = fumarate + H2O [RHEA:12460]

Sub-pathway: isocitrate from oxaloacetate
Step 1 of 2: citrate synthase (unknown stereospecificity) (EC 2.3.3.16); citrate (Si)-synthase (EC 2.3.3.1). Genes: gltA (OA57_03720, A0A0A3ANA8)
  oxaloacetate + acetyl-CoA + H2O = citrate + CoA + H(+) [RHEA:16845]
Step 2 of 2: aconitate hydratase (EC 4.2.1.3); 2-methylisocitrate dehydratase (EC 4.2.1.99). Genes: OA57_09385 (A0A0A3ARW8)
  citrate = D-threo-isocitrate [RHEA:10336]
  (2S,3R)-3-hydroxybutane-1,2,3-tricarboxylate = 2-methyl-cis-aconitate + H2O [RHEA:17941]

Sub-pathway: succinate from succinyl-CoA (ligase route)
Step 1 of 1: succinate--CoA ligase (ADP-forming) (EC 6.2.1.5); succinate--CoA ligase (GDP-forming) (EC 6.2.1.4). Genes: sucD (OA57_03740, A0A0A3AUQ6), sucC (OA57_03735, A0A0A3BB94)
  succinate + ATP + CoA = succinyl-CoA + ADP + phosphate [RHEA:17661]
  GTP + succinate + CoA = succinyl-CoA + GDP + phosphate [RHEA:22120]

Pathway: tricarboxylic acid cycle (carbohydrate metabolism) in Chelonobacter oris.
